Path2Models BMID000000141332: Pyrimidine metabolism
Organism: Sulfurihydrogenibium sp. (strain YO3AOP1)
52 reactions and 57 genes.
The model assigns no subsystems; reactions are grouped by the KEGG pathway of their KEGG reaction, so a group may be only a fragment of its pathway. Arrows are two-way because the pipeline did not curate directions.

reaction | equation | compartment | EC | gene rule | PMID
MNXR56029_i: ATP:UMP phosphotransferase | UDP + ADP <-> ATP + UMP(2-) | intracellular | 2.7.4.14, 2.7.4.22, 2.7.4.25, 2.7.4.4 | SYO3AOP1_0575 or SYO3AOP1_1351 or MetaCyc_GI6I_599_MONOMER or MetaCyc_GI6I_1400_MONOMER | -
MNXR56037_i: UMP:diphosphate phospho-alpha-D-ribosyltransferase | uracil + 5-phosphoribosyl diphosphate <-> diphosphate(3-) + UMP(2-) | intracellular | 2.4.2.9 | SYO3AOP1_1211 or MetaCyc_GI6I_1258_MONOMER | -
MNXR55810_i: Orotidine-5'-phosphate:diphosphate phospho-alpha-D-ribosyl-transferase | orotate + 5-phosphoribosyl diphosphate <-> diphosphate(3-) + orotidine 5'-phosphate(3-) | intracellular | 2.4.2.10 | SYO3AOP1_1456 or MetaCyc_GI6I_1505_MONOMER | -
MNXR3967_i: orotidine-5'-phosphate carboxy-lyase (UMP-forming) | H(+) + orotidine 5'-phosphate(3-) <-> CO(2) + UMP(2-) | intracellular | 4.1.1.23 | SYO3AOP1_1724 or MetaCyc_GI6I_1775_MONOMER | -
MNXR3875_i: Uridine 5'-monophosphate phosphohydrolase | H2O + UMP(2-) <-> uridine + phosphate | intracellular | 3.1.3.1, 3.1.3.2, 3.1.3.25, 3.1.3.31, 3.1.3.5, 3.1.4.16 | SYO3AOP1_1245 | -
MNXR56043_i: GTP:uridine 5'-phosphotransferase | H(+) + uridine + GTP <-> H(+) + GDP(2-) + UMP(2-) | intracellular | 2.7.1.48 | - | -
MNXR55181_i: GTP:cytidine 5'-phosphotransferase | H(+) + cytidine + GTP <-> H(+) + GDP(2-) + CMP | intracellular | 2.7.1.-, 2.7.1.48 | - | -
MNXR3903_i: Uridine triphosphate pyrophosphohydrolase | H(+) + diphosphate(3-) + UMP(2-) <-> UTP (3-) + H2O | intracellular | 3.1.3.31, 3.1.4.1, 3.6.1.19, 3.6.1.23, 3.6.1.8, 3.6.1.9 | SYO3AOP1_0682 | -
MNXR59158_i: UTP:RNA uridylyltransferase | diphosphate(3-) + A 3'-phosphopolynucleotide <-> UTP (3-) + A 3'-phosphopolynucleotide | intracellular | 2.7.7.48, 2.7.7.52, 2.7.7.6 | SYO3AOP1_0263 or SYO3AOP1_0297 or SYO3AOP1_0298 or SYO3AOP1_0873 | -
MNXR59153_i: polyribonucleotide:phosphate uridylyltransferase | UDP + A 3'-phosphopolynucleotide <-> A 3'-phosphopolynucleotide + phosphate | intracellular | 2.7.7.8 | SYO3AOP1_0790 | -
MNXR59157_i: CTP:RNA cytidylyltransferase (DNA-directed) | A 3'-phosphopolynucleotide + CTP(3-) <-> diphosphate(3-) + A 3'-phosphopolynucleotide | intracellular | 2.7.7.48, 2.7.7.6 | SYO3AOP1_0263 or SYO3AOP1_0297 or SYO3AOP1_0298 or SYO3AOP1_0873 | -
MNXR59155_i: polyribonucleotide:phosphate cytidylyltransferase | CDP + A 3'-phosphopolynucleotide <-> A 3'-phosphopolynucleotide + phosphate | intracellular | 2.7.7.8 | SYO3AOP1_0790 | -
MNXR14584_i: Deoxycytidine triphosphate:DNA deoxynucleotidyltransferase (DNA-directed) | diphosphate(3-) + DNA <-> dCTP(3-) + DNA | intracellular | 2.7.7.7 | SYO3AOP1_0179 or SYO3AOP1_0401 or SYO3AOP1_0601 or SYO3AOP1_0632 or SYO3AOP1_0963 or SYO3AOP1_1210 or SYO3AOP1_1367 or SYO3AOP1_1438 or SYO3AOP1_1494 or SYO3AOP1_1544 | -
MNXR4649_i: 2'-Deoxyuridine 5'-triphosphate:oxydized-thioredoxin 2'-oxidoreductase | thioredoxin + CTP(3-) <-> thioredoxin disulfide + H2O + dCTP(3-) | intracellular | 1.17.4.2 | SYO3AOP1_0454 or SYO3AOP1_1315 | -
MNXR55764_i: ATP:dCDP phosphotransferase | H(+) + ATP + dCDP <-> dCTP(3-) + ADP | intracellular | 2.7.4.6 | SYO3AOP1_0074 or MetaCyc_GI6I_78_MONOMER | -
MNXR1475_i: dCTP aminohydrolase | H(+) + H2O + dCTP(3-) <-> NH4(+) + dUTP(3-) | intracellular | 3.5.4.13, 3.5.4.14 | SYO3AOP1_0827 or MetaCyc_GI6I_865_MONOMER | -
MNXR4651_i: 2'-Deoxyuridine 5'-triphosphate:oxydized-thioredoxin 2'-oxidoreductase | thioredoxin disulfide + H2O + dUTP(3-) <-> UTP (3-) + thioredoxin | intracellular | 1.17.4.2 | SYO3AOP1_0454 or SYO3AOP1_1315 | -
MNXR55892_i: 2'-Deoxyuridine 5'-diphosphate:oxidized-thioredoxin 2'-oxidoreductase | thioredoxin + UDP <-> thioredoxin disulfide + H2O + dUDP | intracellular | 1.17.4.1 | SYO3AOP1_0436 or SYO3AOP1_0437 or MetaCyc_GI6I_459_MONOMER or MetaCyc_GI6I_460_MONOMER | -
MNXR55763_i: ATP:dUDP phosphotransferase | H(+) + ATP + dUDP <-> dUTP(3-) + ADP | intracellular | 2.7.4.6 | SYO3AOP1_0074 | -
MNXR1816_i: dUTP nucleotidohydrolase | H2O + dUTP(3-) <-> H(+) + diphosphate(3-) + dUMP | intracellular | 3.6.1.19, 3.6.1.23 | SYO3AOP1_0682 or MetaCyc_GI6I_583_MONOMER | -
MNXR16754_i: 5,10-methylenetetrahydrofolate,NADPH:dUMP C-methyltransferase | H(+) + (6R)-5,10-methylenetetrahydrofolate + dUMP + NADPH <-> dTMP + NADP(+) + (6S)-5,6,7,8-tetrahydrofolate | intracellular | 2.1.1.148 | SYO3AOP1_0919 or MetaCyc_GI6I_957_MONOMER | -
MNXR55303_i: ATP:dTMP phosphotransferase | dTDP + ADP <-> dTMP + ATP | intracellular | 2.7.4.12, 2.7.4.9 | SYO3AOP1_0400 or MetaCyc_GI6I_423_MONOMER | -
MNXR3878_i: Thymidylate 5'-phosphohydrolase | H2O + dTMP <-> thymidine + phosphate | intracellular | 3.1.3.35, 3.1.3.5 | SYO3AOP1_1245 | -
MNXR5091_i: ATP:thymidine 5'-phosphotransferase | H(+) + dTMP + ADP <-> ATP + thymidine | intracellular | 2.7.1.21 | - | -
MNXR5093_i: thymidine:phosphate deoxy-alpha-D-ribosyltransferase | thymidine + phosphate <-> thymine + 2-deoxy-alpha-D-ribose 1-phosphate(2-) | intracellular | 2.4.2.2, 2.4.2.4 | - | -
MNXR5095_i: 5,10-Methylenetetrahydrofolate:dUMP C-methyltransferase | (6R)-5,10-methylenetetrahydrofolate + dUMP <-> dTMP + dihydrofolate(2-) | intracellular | 2.1.1.45 | - | -
MNXR56041_i: ATP:dUMP phosphotransferase | dUDP + ADP <-> dUMP + ATP | intracellular | 2.7.4.14, 2.7.4.22, 2.7.4.25, 2.7.4.4, 2.7.4.9, 2.7.4.- | SYO3AOP1_0400 | -
MNXR1461_i: dCMP aminohydrolase | H(+) + H2O + dCMP(2-) <-> NH4(+) + dUMP | intracellular | 3.5.4.12, 3.5.4.14 | MetaCyc_GI6I_524_MONOMER | -
MNXR1476_i: CTP aminohydrolase | H(+) + H2O + CTP(3-) <-> UTP (3-) + NH4(+) | intracellular | 3.5.4.13 | SYO3AOP1_0827 | -
MNXR1317_i: UTP:ammonia ligase (ADP-forming) | 2 H(+) + CTP(3-) + ADP + phosphate <-> UTP (3-) + NH4(+) + ATP | intracellular | 6.3.4.2 | SYO3AOP1_1093 | -
MNXR1306_i: Cytosine aminohydrolase | H(+) + H2O + cytosine <-> NH4(+) + uracil | intracellular | 3.5.4.1 | - | -
MNXR1374_i: Cytidine aminohydrolase | H(+) + H2O + cytidine <-> NH4(+) + uridine | intracellular | 3.5.4.5 | - | -
MNXR4548_i: Uridine:phosphate alpha-D-ribosyltransferase | uridine + phosphate <-> uracil + alpha-D-ribose 1-phosphate(2-) | intracellular | 2.4.2.2, 2.4.2.3 | - | -
MNXR5306_i: ATP:uridine 5'-phosphotransferase | H(+) + ADP + UMP(2-) <-> uridine + ATP | intracellular | 2.7.1.48 | - | -
MNXR55759_i: ATP:UDP phosphotransferase | H(+) + UDP + ATP <-> UTP (3-) + ADP | intracellular | 2.7.4.6 | SYO3AOP1_0074 or MetaCyc_GI6I_78_MONOMER | -
MNXR32700_i: UTP:L-glutamine amido-ligase (ADP-forming) | 2 H(+) + CTP(3-) + ADP + L-glutamate + phosphate <-> UTP (3-) + H2O + ATP + L-glutamine zwitterion | intracellular | 6.3.4.2 | SYO3AOP1_1093 or MetaCyc_GI6I_1137_MONOMER | -
MNXR33037_i: hydrogen-carbonate:L-glutamine amido-ligase (ADP-forming, carbamate-phosphorylating) | H2O + 2 ATP + L-glutamine zwitterion + bicarbonate <-> 2 H(+) + carbamoyl phosphate(2-) + 2 ADP + L-glutamate + phosphate | intracellular | 6.3.5.5 | SYO3AOP1_0243 or SYO3AOP1_0583 or SYO3AOP1_1361 or MetaCyc_GI6I_252_MONOMER or MetaCyc_GI6I_1087_MONOMER or MetaCyc_GI6I_1410_MONOMER | -
MNXR856_i: carbamoyl-phosphate:L-aspartate carbamoyltransferase | H(+) + N-carbamoyl-L-aspartate(2-) + phosphate <-> carbamoyl phosphate(2-) + L-aspartate(1-) | intracellular | 2.1.3.2 | SYO3AOP1_0541 or MetaCyc_GI6I_564_MONOMER | -
MNXR14585_i: deoxythymidine triphosphate:DNA deoxynucleotidyltransferase (DNA-directed) | diphosphate(3-) + DNA <-> dTTP(3-) + DNA | intracellular | 2.7.7.7 | SYO3AOP1_0179 or SYO3AOP1_0401 or SYO3AOP1_0601 or SYO3AOP1_0632 or SYO3AOP1_0963 or SYO3AOP1_1210 or SYO3AOP1_1367 or SYO3AOP1_1438 or SYO3AOP1_1494 or SYO3AOP1_1544 | -
MNXR55761_i: ATP:dTDP phosphotransferase | H(+) + dTDP + ATP <-> dTTP(3-) + ADP | intracellular | 2.7.4.6 | SYO3AOP1_0074 or MetaCyc_GI6I_78_MONOMER | -
MNXR55890_i: 2'-Deoxycytidine diphosphate:oxidized-thioredoxin 2'-oxidoreductase | thioredoxin + CDP <-> thioredoxin disulfide + H2O + dCDP | intracellular | 1.17.4.1 | SYO3AOP1_0436 or SYO3AOP1_0437 | -
MNXR55188_i: ATP:dCMP phosphotransferase | dCDP + ADP <-> dCMP(2-) + ATP | intracellular | 2.7.4.14, 2.7.4.25, 2.7.4.- | SYO3AOP1_1351 or MetaCyc_GI6I_1400_MONOMER | -
MNXR3876_i: 2'-Deoxycytidine 5'-monophosphate phosphohydrolase | H2O + dCMP(2-) <-> 2'-deoxycytidine + phosphate | intracellular | 3.1.3.-, 3.1.3.5 | SYO3AOP1_1245 | -
MNXR55753_i: dCDP nucleotidohydrolase | H2O + dCDP <-> H(+) + dCMP(2-) + phosphate | intracellular | 3.6.1.12, 3.6.1.15, 3.6.1.19, 3.6.1.6, 3.6.1.9 | SYO3AOP1_1351 | -
MNXR9364_i: (S)-dihydroorotate:fumarate oxidoreductase | orotate + succinate(2-) <-> (S)-dihydroorotate + fumarate(2-) | intracellular | 1.3.98.1 | SYO3AOP1_0163 | -
MNXR1576_i: (S)-dihydroorotate amidohydrolase | H2O + (S)-dihydroorotate <-> H(+) + N-carbamoyl-L-aspartate(2-) | intracellular | 3.5.2.3 | SYO3AOP1_1320 or MetaCyc_GI6I_1368_MONOMER | -
MNXR59294_i: (S)-dihydroorotate:quinone oxidoreductase | orotate + a quinol <-> a quinone + (S)-dihydroorotate | intracellular | 1.3.5.2 | SYO3AOP1_0163 | -
MNXR5700_i: (S)-dihydroorotate:NAD+ oxidoreductase | H(+) + NADH(2-) + orotate <-> (S)-dihydroorotate + NAD(+) | intracellular | 1.3.1.14, 1.3.3.2, 1.3.99.11 | SYO3AOP1_0163 or MetaCyc_GI6I_170_MONOMER | -
MNXR55760_i: ATP:CDP phosphotransferase | H(+) + CDP + ATP <-> CTP(3-) + ADP | intracellular | 2.7.4.3, 2.7.4.6 | SYO3AOP1_0074 or MetaCyc_GI6I_78_MONOMER | -
MNXR55182_i: ATP:CMP phosphotransferase | CDP + ADP <-> ATP + CMP | intracellular | 2.7.4.14, 2.7.4.25, 2.7.4.3 | SYO3AOP1_1351 or MetaCyc_GI6I_1400_MONOMER | -
MNXR3877_i: Cytidine-5'-monophosphate phosphohydrolase | H2O + CMP <-> cytidine + phosphate | intracellular | 3.1.3.1, 3.1.3.2, 3.1.3.5 | SYO3AOP1_1245 | -
MNXR1376_i: ATP:cytidine 5'-phosphotransferase | H(+) + CMP + ADP <-> ATP + cytidine | intracellular | 2.7.1.-, 2.7.1.48, 2.7.1.76 | - | -

Genes: SYO3AOP1_0436, SYO3AOP1_0437, MetaCyc_GI6I_459_MONOMER, MetaCyc_GI6I_460_MONOMER, SYO3AOP1_0575, SYO3AOP1_1351, MetaCyc_GI6I_599_MONOMER, MetaCyc_GI6I_1400_MONOMER, SYO3AOP1_0919, MetaCyc_GI6I_957_MONOMER, SYO3AOP1_0243, SYO3AOP1_0583, SYO3AOP1_1361, MetaCyc_GI6I_252_MONOMER, MetaCyc_GI6I_1087_MONOMER, MetaCyc_GI6I_1410_MONOMER, SYO3AOP1_0541, MetaCyc_GI6I_564_MONOMER, SYO3AOP1_1320, MetaCyc_GI6I_1368_MONOMER, SYO3AOP1_0163, SYO3AOP1_1456, MetaCyc_GI6I_1505_MONOMER, SYO3AOP1_0790, SYO3AOP1_0263, SYO3AOP1_0297, SYO3AOP1_0298, SYO3AOP1_0873, SYO3AOP1_0074, MetaCyc_GI6I_78_MONOMER, SYO3AOP1_0827, SYO3AOP1_1093, MetaCyc_GI6I_1137_MONOMER, SYO3AOP1_1211, MetaCyc_GI6I_1258_MONOMER, SYO3AOP1_1245, SYO3AOP1_0454, SYO3AOP1_1315, MetaCyc_GI6I_865_MONOMER, SYO3AOP1_0179, SYO3AOP1_0401, SYO3AOP1_0601, SYO3AOP1_0632, SYO3AOP1_0963, SYO3AOP1_1210, SYO3AOP1_1367, SYO3AOP1_1438, SYO3AOP1_1494, SYO3AOP1_1544, SYO3AOP1_0400, MetaCyc_GI6I_423_MONOMER, SYO3AOP1_1724, MetaCyc_GI6I_1775_MONOMER, SYO3AOP1_0682, MetaCyc_GI6I_583_MONOMER, MetaCyc_GI6I_170_MONOMER, MetaCyc_GI6I_524_MONOMER